Organism: Homo sapiens
Modification: phosphorylation
Evidence: text mining, prediction, high-throughput screens or automatic expansion of pathway diagrams; not curated as such by hand; the effect may be indirect

Proteins and sites reported downstream:
- EIF4EBP1: Ser6 [REACH; PMID 35275098]

Upstream protein: PIKFYVE
Protein name: 1-phosphatidylinositol 3-phosphate 5-kinase